Thiamine diphosphate biosynthesis in Neptunomonas concharum

Class: Cofactor biosynthesis. Proteins placed by automatic annotation (unreviewed entries).

Sub-pathway: thiamine phosphate from 4-amino-2-methyl-5-diphosphomethylpyrimidine and 4-methyl-5-(2-phosphoethyl)-thiazole
Step 1 of 1: thiamine phosphate synthase (EC 2.5.1.3). Genes: thiE (F0U83_15095, A0A5P1RFB2)
  4-methyl-5-(2-phosphooxyethyl)-thiazole + 4-amino-2-methyl-5-(diphosphooxymethyl)pyrimidine + H(+) = thiamine phosphate + diphosphate [RHEA:22328]
  2-[(2R,5Z)-2-carboxy-4-methylthiazol-5(2H)-ylidene]ethyl phosphate + 4-amino-2-methyl-5-(diphosphooxymethyl)pyrimidine + 2 H(+) = thiamine phosphate + CO2 + diphosphate [RHEA:47844]
  2-(2-carboxy-4-methylthiazol-5-yl)ethyl phosphate + 4-amino-2-methyl-5-(diphosphooxymethyl)pyrimidine + 2 H(+) = thiamine phosphate + CO2 + diphosphate [RHEA:47848]

Sub-pathway: thiamine diphosphate from thiamine phosphate
Step 1 of 1: thiamine-phosphate kinase (EC 2.7.4.16). Genes: thiL (F0U83_01905, A0A5P1R8E7)
  thiamine phosphate + ATP = thiamine diphosphate + ADP [RHEA:15913]

Not placed at a step:
Member: tRNA uracil 4-sulfurtransferase (EC 2.8.1.4). Genes: thiI (F0U83_02960, A0A5P1R8X8)
  [ThiI sulfur-carrier protein]-S-sulfanyl-L-cysteine + a uridine in tRNA + 2 reduced [2Fe-2S]-[ferredoxin] + ATP + H(+) = [ThiI sulfur-carrier protein]-L-cysteine + a 4-thiouridine in tRNA + 2 oxidized [2Fe-2S]-[ferredoxin] + AMP + diphosphate [RHEA:24176]
  [ThiS sulfur-carrier protein]-C-terminal Gly-Gly-AMP + S-sulfanyl-L-cysteinyl-[cysteine desulfurase] + AH2 = [ThiS sulfur-carrier protein]-C-terminal-Gly-aminoethanethioate + L-cysteinyl-[cysteine desulfurase] + A + AMP + 2 H(+) [RHEA:43340]
Member: phosphomethylpyrimidine synthase (EC 4.1.99.17). Genes: thiC (F0U83_14775, A0A5P1RHH9)
  5-amino-1-(5-phospho-beta-D-ribosyl)imidazole + S-adenosyl-L-methionine = 4-amino-2-methyl-5-(phosphooxymethyl)pyrimidine + CO + 5'-deoxyadenosine + formate + L-methionine + 3 H(+) [RHEA:24840]
Member: thiazole synthase (EC 2.8.1.10). Genes: thiG (F0U83_01045, A0A5P1R6Y2)
  [ThiS sulfur-carrier protein]-C-terminal-Gly-aminoethanethioate + 2-iminoacetate + 1-deoxy-D-xylulose 5-phosphate = [ThiS sulfur-carrier protein]-C-terminal Gly-Gly + 2-[(2R,5Z)-2-carboxy-4-methylthiazol-5(2H)-ylidene]ethyl phosphate + 2 H2O + H(+) [RHEA:26297]
Other members. Genes: thiD (F0U83_14780, A0A5P1RE48), thiO (F0U83_15475, A0A5P1REE1)
